# Other glycan degradation - Babylonia areolata (ivory shell)
KEGG pathway barl00511
Organism: Babylonia areolata (ivory shell) (Eukaryotes > Animals > other Protostomes > Mollusks)
Derived from the reference map by orthology, which does not show that the pathway is active here.
Only part of this genome's gene assignments is listed here.
Class: Metabolism > Glycan biosynthesis and metabolism

[Genes]
143297859: alpha-mannosidase [K01191; EC 3.2.1.24]
143290507: beta-mannosidase [K01192; EC 3.2.1.25]
143284523: alpha-L-fucosidase-like [K01206; EC 3.2.1.51]
143286407: alpha-L-fucosidase-like [K01206; EC 3.2.1.51]
143290247: mannosyl-glycoprotein endo-beta-N-acetylglucosaminidase [K01227; EC 3.2.1.96]
143276460: beta-galactosidase-like [K12309; EC 3.2.1.23]
143279824: lysosomal alpha-mannosidase-like isoform X1 [K12311; EC 3.2.1.24]
143282066: non-lysosomal glucosylceramidase [K17108; EC 3.2.1.45]
